Ablim3
Organism: Mus musculus (translated from human by orthology)
Identifier: Q69ZX8
Protein name: Actin-binding LIM protein 3

Regulation collected from pathway and interaction resources:
Signalling regulators without a cited paper, each activates Ablim3: Cdc42, Rac2 [KEGG]
Ar (Androgen receptor) regulates transcription of Ablim3 [HTRIdb; PMID 20610535]
Binding partners, no direction known: Ikzf3 [HuRI, IntAct; PMID 25416956, 31515488]